Organism: Zea mays M37W
Source: MaizeGDB_E2P2_M37W E2P2 pathway table (computationally predicted pathway/genome database)

Reaction steps:
1. a (1→4)-β-D-xylan + n H2O => n (1->4)-β-D-xylan oligosaccharide (EC 3.2.1.8)
   enzyme: endo-1,4-beta-xylanase, encoded by Zm00032ab008200, Zm00032ab010750, Zm00032ab028160, Zm00032ab128350, Zm00032ab128440, Zm00032ab224930, Zm00032ab249820, Zm00032ab319720, Zm00032ab417920, Zm00032ab417930, Zm00032ab439480, Zm00032ab451020
2. a (1->4)-β-D-xylan oligosaccharide + n H2O => n β-D-xylopyranose (EC 3.2.1.37)
   enzyme: xylan 1,4-beta-xylosidase, encoded by Zm00032ab021040, Zm00032ab078240, Zm00032ab093740, Zm00032ab097490, Zm00032ab103420, Zm00032ab128790, Zm00032ab152200, Zm00032ab158380, Zm00032ab163800, Zm00032ab168120, Zm00032ab170080, Zm00032ab205740, Zm00032ab205750, Zm00032ab263950, Zm00032ab328940, Zm00032ab332550, Zm00032ab342330, Zm00032ab354890, Zm00032ab377810, Zm00032ab405040, Zm00032ab451510

Genes (33): Zm00032ab008200, Zm00032ab010750, Zm00032ab028160, Zm00032ab128350, Zm00032ab128440, Zm00032ab224930, Zm00032ab249820, Zm00032ab319720, Zm00032ab417920, Zm00032ab417930, Zm00032ab439480, Zm00032ab451020, Zm00032ab021040, Zm00032ab078240, Zm00032ab093740, Zm00032ab097490, Zm00032ab103420, Zm00032ab128790, Zm00032ab152200, Zm00032ab158380, Zm00032ab163800, Zm00032ab168120, Zm00032ab170080, Zm00032ab205740, Zm00032ab205750, Zm00032ab263950, Zm00032ab328940, Zm00032ab332550, Zm00032ab342330, Zm00032ab354890, Zm00032ab377810, Zm00032ab405040, Zm00032ab451510

Pathway name: (1,4)-β-D-xylan degradation

Identifier: PWY-6717
Pathway class: Glycan Degradation; Xylan Degradation
Evidence in the reference record: computational

Summary (from the reference record of this pathway):
Xylan is found in the cell walls of plants and some green and red algae, and is the major constituent of hemicellulose. By far the more common type of xylan is a (1→4)-β-D-xylan, a linear polymer of β-D-xylopyranose residues linked by (1→4) glycosidic bonds. This polysaccharide backbone is often decorated by additional sugars, forming complex polymers such as arabinoxylan and glucuronoxylan. Arabinoxylans have been identified in wheat, rye, barley, oat, rice, sorghum, as well as in some other plants: pangola grass, bamboo shoots and rye grass. Glucuronoxylans and glucuronoarabinoxylans are located mainly in the secondary wall and function as an adhesive by forming covalent and non-covalent bonds with lignin, cellulose and other polymers essential to the integrity of the cell wall. Angiosperm (hardwood) glucuronoxylans also have a high rate of substitution (70–80%) by acetyl groups, at position 2 and/or 3 of the β-D-xylopyranosyl The degradation of cell wall is immensely important in industrial production as a supplement in animal feed, food and beverages, textiles, bleaching and production of biofuels. The main enzymes involved in xylan degradation are the xylanases. These enzymes are produced mainly by microorganisms that break down plant cell walls, but are also present in marine algae, protozoans, crustaceans, insects, snails and seeds of land plants [PMID 9118232]. The principle source of xylanases for the industry are filamentous fungi, since they secrete these enzymes into the medium and their xylanase levels are very high [PMID 15944805]. In recent years there has been a focus on xylanases from extremophiles that can withstand high temperatures and extreme pH found during industrial processes [PMID 21120468]. Due to the complex structure of xylan polymers, degradation requires a number of different types of enzymes working in tandem. These include endoxylanases (EC 3.2.1.8, endo-1,4-β-xylanase; EC 3.2.1.136, glucuronoarabinoxylan endo-1,4-β-xylanase), β-xylosidases (EC 3.2.1.156, oligosaccharide reducing-end xylanase; EC 3.2.1.37, xylan 1,4-β-xylosidase), ferulate esterases (EC 3.1.1.73), acetylxylan esterases (EC 3.1.1.72), α-glucuronidases (EC 3.2.1.139), arabinases (EC 3.2.1.99 and arabinofuranosidases (EC 3.2.1.55).
